PpGpp biosynthesis in Streptococcus urinalis 2285-97

Class: Purine metabolism. Proteins placed by automatic annotation (unreviewed entries).

Sub-pathway: ppGpp from GTP
Step 1 of 2: GTP diphosphokinase (EC 2.7.6.5). Genes: STRUR_1945 (G5KDS7)
  GTP + ATP = guanosine 3'-diphosphate 5'-triphosphate + AMP [RHEA:22088]

Not placed at a step:
Other members. Genes: STRUR_1000 (G5KFF6), STRUR_1078 (G5KFS0)
